D-alanine biosynthesis in Cognatishimia activa

Class: Amino-acid biosynthesis. Proteins placed by automatic annotation (unreviewed entries).

Sub-pathway: D-alanine from L-alanine
Step 1 of 1: alanine racemase (EC 5.1.1.1). Genes: alr (TA5114_02897, A0A0P1JC53)
  L-alanine = D-alanine [RHEA:20249]
